LPS O-antigen biosynthesis in Franconibacter pulveris

Class: Bacterial outer membrane biogenesis. Proteins placed by automatic annotation (unreviewed entries).

Member: dTDP-4-dehydrorhamnose reductase (EC 1.1.1.133). Genes: rmlD (A0A172WYN0)
  dTDP-beta-L-rhamnose + NADP(+) = dTDP-4-dehydro-beta-L-rhamnose + NADPH + H(+) [RHEA:21796]
Member: UDP-N-acetylglucosamine--undecaprenyl-phosphate N-acetylglucosaminephosphotransferase (EC 2.7.8.33). Genes: wecA (ACH50_20370, A0A0J8VI00)
  di-trans,octa-cis-undecaprenyl phosphate + UDP-N-acetyl-alpha-D-glucosamine = N-acetyl-alpha-D-glucosaminyl-di-trans,octa-cis-undecaprenyl diphosphate + UMP [RHEA:28090]
